# RNA polymerase - Azospira restricta
KEGG pathway ares03020
Organism: Azospira restricta (Prokaryotes > Bacteria > Betaproteobacteria > Azospira)
Genes are placed on KEGG's reference pathway by orthology. The organism may not use every step.
Class: Genetic Information Processing > Transcription

Genes
  rpoB (IWH25_06000): DNA-directed RNA polymerase subunit beta [K03043; EC 2.7.7.6]
  rpoC (IWH25_06005): DNA-directed RNA polymerase subunit beta' [K03046; EC 2.7.7.6]
  rpoA (IWH25_06165): DNA-directed RNA polymerase subunit alpha [K03040; EC 2.7.7.6]
  IWH25_04900: DNA-directed RNA polymerase subunit omega [K03060; EC 2.7.7.6]
